(R)-pantothenate biosynthesis in Maribacter algarum (ex Zhang et al. 2020)

Class: Cofactor biosynthesis. Proteins placed by automatic annotation (unreviewed entries).

Sub-pathway: (R)-pantoate from 3-methyl-2-oxobutanoate
Step 1 of 2: 3-methyl-2-oxobutanoate hydroxymethyltransferase (EC 2.1.2.11). Genes: panB (FEE95_10740, A0A5S3PQI5)
  (6R)-5,10-methylene-5,6,7,8-tetrahydrofolate + 3-methyl-2-oxobutanoate + H2O = 2-dehydropantoate + (6S)-5,6,7,8-tetrahydrofolate [RHEA:11824]

Sub-pathway: beta-alanine from L-aspartate
Step 1 of 1: aspartate 1-decarboxylase (EC 4.1.1.11). Genes: panD (FEE95_07515, A0A5S3PW86)
  L-aspartate + H(+) = beta-alanine + CO2 [RHEA:19497]

Sub-pathway: (R)-pantothenate from (R)-pantoate and beta-alanine
Step 1 of 1: pantoate--beta-alanine ligase (AMP-forming) (EC 6.3.2.1). Genes: panC (FEE95_07520, A0A5S3PYB7)
  (R)-pantoate + beta-alanine + ATP = (R)-pantothenate + AMP + diphosphate + H(+) [RHEA:10912]
